Organism: Betta splendens. Proteins placed by automatic annotation (unreviewed entries).

Member. Genes: inpp4b (A0A6P7NJS9)
  1D-myo-inositol 3,4-bisphosphate + H2O = 1D-myo-inositol 3-phosphate + phosphate [RHEA:43388]
Member. Genes: inpp4aa (A0A6P7LBS0)
  1D-myo-inositol 3,4-bisphosphate + H2O = 1D-myo-inositol 3-phosphate + phosphate [RHEA:43388]
  1D-myo-inositol 1,3,4-trisphosphate + H2O = 1D-myo-inositol 1,3-bisphosphate + phosphate [RHEA:43392]
Member. Genes: inpp4ab (A0A6P7KLF9)
  1D-myo-inositol 1,3,4-trisphosphate + H2O = 1D-myo-inositol 1,3-bisphosphate + phosphate [RHEA:43392]
  1D-myo-inositol 3,4-bisphosphate + H2O = 1D-myo-inositol 3-phosphate + phosphate [RHEA:43388]

Pathway: phosphatidylinositol signaling pathway (signal transduction) in Betta splendens.
